L-tryptophan degradation via kynurenine pathway in Claviceps africana

Class: Amino-acid degradation. Proteins placed by automatic annotation (unreviewed entries).

Sub-pathway: L-kynurenine from L-tryptophan
Step 2 of 2: arylformamidase (EC 3.5.1.9). Genes: E4U42_007371 (A0A8K0J6Y0)
  N-formyl-L-kynurenine + H2O = L-kynurenine + formate + H(+) [RHEA:13009]
